FAD biosynthesis in Lacrimispora algidixylanolytica

Class: Cofactor biosynthesis. Proteins placed by automatic annotation (unreviewed entries).

Sub-pathway: FAD from FMN
Step 1 of 1: FAD synthase (EC 2.7.7.2); riboflavin kinase (EC 2.7.1.26). Genes: BET01_07450 (A0A419SYZ1)
  FMN + ATP + H(+) = FAD + diphosphate [RHEA:17237]
  riboflavin + ATP = FMN + ADP + H(+) [RHEA:14357]
